Organism: Chara braunii
Source: MapMan bin assignment (PLAZA 5.0)

Large subunit delta (1):
CBR_g44606

Large subunit beta (1):
CBR_g798

Medium subunit mu (1):
CBR_g50247

Small subunit sigma (2):
CBR_g38774, CBR_g6655

MapMan bin: Vesicle trafficking > post-Golgi trafficking > clathrin coated vesicle (CCV) machinery > AP-3 cargo adaptor complex
Identifier: 22.3.1.4
Parent bin: Vesicle trafficking > post-Golgi trafficking > clathrin coated vesicle (CCV) machinery
Child terms with annotated genes: Vesicle trafficking > post-Golgi trafficking > clathrin coated vesicle (CCV) machinery > AP-3 cargo adaptor complex > large subunit delta (AP3D) (1); Vesicle trafficking > post-Golgi trafficking > clathrin coated vesicle (CCV) machinery > AP-3 cargo adaptor complex > large subunit beta (AP3B) (1); Vesicle trafficking > post-Golgi trafficking > clathrin coated vesicle (CCV) machinery > AP-3 cargo adaptor complex > medium subunit mu (AP3M) (1); Vesicle trafficking > post-Golgi trafficking > clathrin coated vesicle (CCV) machinery > AP-3 cargo adaptor complex > small subunit sigma (AP3S) (2)
